Bacterial secretion system - Candidatus Electrothrix laxa
KEGG pathway elax03070
Organism: Candidatus Electrothrix laxa (Prokaryotes > Bacteria > Thermodesulfobacteriota > Electrothrix)
Genes are placed on KEGG's reference pathway by orthology. The organism may not use every step.
Only part of this genome's gene assignments is listed here.
Class: Environmental Information Processing > Membrane transport

## Genes
gspD (KKHLCK_05285): general secretion pathway protein D [K02453]
gspF (KKHLCK_02060): general secretion pathway protein F [K02455]
secB (KKHLCK_10295): preprotein translocase subunit SecB [K03071]
secE (KKHLCK_17330): preprotein translocase subunit SecE [K03073]
secG (KKHLCK_10110): preprotein translocase subunit SecG [K03075]
ffh (KKHLCK_08505): signal recognition particle subunit SRP54 [K03106; EC 3.6.5.4]
ftsY (KKHLCK_08100): fused signal recognition particle receptor [K03110]
tatA (KKHLCK_02200): sec-independent protein translocase protein TatA [K03116]
tatA (KKHLCK_02205): sec-independent protein translocase protein TatA [K03116]
tatC (KKHLCK_02190): sec-independent protein translocase protein TatC [K03118]
tatC (KKHLCK_05650): sec-independent protein translocase protein TatC [K03118]
yajC (KKHLCK_11480): preprotein translocase subunit YajC [K03210]
yidC (KKHLCK_06690): YidC/Oxa1 family membrane protein insertase [K03217]
KKHLCK_14620: Multifunctional fusion protein [K12257]
